MapMan bin: RNA biosynthesis > transcriptional regulation > Homeobox  transcription factor superfamily
Species: Magnolia biondii
Database: MapMan bin assignment (PLAZA 5.0)
Identifier: 15.5.3
Parent bin: RNA biosynthesis > transcriptional regulation
Child terms with annotated genes: RNA biosynthesis > transcriptional regulation > Homeobox  transcription factor superfamily > transcription factor (HD-ZIP I/II) (26); RNA biosynthesis > transcriptional regulation > Homeobox  transcription factor superfamily > transcription factor (PINTOX) (1); RNA biosynthesis > transcriptional regulation > Homeobox  transcription factor superfamily > transcription factor (NDX) (1); RNA biosynthesis > transcriptional regulation > Homeobox  transcription factor superfamily > transcription factor (zf-HD) (12); RNA biosynthesis > transcriptional regulation > Homeobox  transcription factor superfamily > transcription factor (HD-ZIP III) (6); RNA biosynthesis > transcriptional regulation > Homeobox  transcription factor superfamily > transcription factor (HD-ZIP IV) (10); RNA biosynthesis > transcriptional regulation > Homeobox  transcription factor superfamily > transcription factor (KNOX) (9); RNA biosynthesis > transcriptional regulation > Homeobox  transcription factor superfamily > transcription factor (BEL) (10); RNA biosynthesis > transcriptional regulation > Homeobox  transcription factor superfamily > transcription factor (WOX) (9); RNA biosynthesis > transcriptional regulation > Homeobox  transcription factor superfamily > transcription factor (HOX) (1); RNA biosynthesis > transcriptional regulation > Homeobox  transcription factor superfamily > transcription factor (PHD) (1); RNA biosynthesis > transcriptional regulation > Homeobox  transcription factor superfamily > transcription factor (LD) (4)

RNA biosynthesis > transcriptional regulation > Homeobox  transcription factor superfamily > transcription factor (HD-ZIP I/II) (26):
- MBI02_g10713_MAGBIO
- MBI02_g33850_MAGBIO
- MBI04_g25310_MAGBIO
- MBI04_g29833_MAGBIO
- MBI04_g34108_MAGBIO
- MBI04_g44836_MAGBIO
- MBI05_g00389_MAGBIO
- MBI05_g28285_MAGBIO
- MBI06_g22316_MAGBIO
- MBI06_g34843_MAGBIO
- MBI07_g36527_MAGBIO
- MBI12_g05173_MAGBIO
- MBI13_g20488_MAGBIO
- MBI14_g10155_MAGBIO
- MBI14_g32573_MAGBIO
- MBI15_g31122_MAGBIO
- MBI16_g05022_MAGBIO
- MBI16_g08488_MAGBIO
- MBI16_g24679_MAGBIO
- MBI16_g28230_MAGBIO
- MBI16_g28232_MAGBIO
- MBI16_g43109_MAGBIO
- MBI16_g44669_MAGBIO
- MBI18_g20609_MAGBIO
- MBI18_g20610_MAGBIO
- MBI19_g23204_MAGBIO

RNA biosynthesis > transcriptional regulation > Homeobox  transcription factor superfamily > transcription factor (PINTOX) (1):
- MBI04_g07630_MAGBIO

RNA biosynthesis > transcriptional regulation > Homeobox  transcription factor superfamily > transcription factor (NDX) (1):
- MBI19_g35956_MAGBIO

RNA biosynthesis > transcriptional regulation > Homeobox  transcription factor superfamily > transcription factor (zf-HD) (12):
- MBI02_g18289_MAGBIO
- MBI02_g41665_MAGBIO
- MBI02_g41666_MAGBIO
- MBI03_g34264_MAGBIO
- MBI05_g08298_MAGBIO
- MBI06_g18792_MAGBIO
- MBI06_g43029_MAGBIO
- MBI10_g14559_MAGBIO
- MBI13_g26632_MAGBIO
- MBI17_g01784_MAGBIO
- MBI19_g27269_MAGBIO
- MBI19_g39068_MAGBIO

RNA biosynthesis > transcriptional regulation > Homeobox  transcription factor superfamily > transcription factor (HD-ZIP III) (6):
MBI01_g30449_MAGBIO, MBI02_g11453_MAGBIO, MBI02_g31763_MAGBIO, MBI04_g06586_MAGBIO, MBI07_g19294_MAGBIO, MBI18_g10576_MAGBIO

RNA biosynthesis > transcriptional regulation > Homeobox  transcription factor superfamily > transcription factor (HD-ZIP IV) (10):
- MBI01_g15705_MAGBIO
- MBI02_g23951_MAGBIO
- MBI02_g39027_MAGBIO
- MBI02_g42759_MAGBIO
- MBI04_g33646_MAGBIO
- MBI12_g15168_MAGBIO
- MBI13_g21685_MAGBIO
- MBI18_g20048_MAGBIO
- MBI18_g33673_MAGBIO
- MBI19_g27699_MAGBIO

RNA biosynthesis > transcriptional regulation > Homeobox  transcription factor superfamily > transcription factor (KNOX) (9):
- MBI04_g35059_MAGBIO
- MBI11_g32497_MAGBIO
- MBI14_g46656_MAGBIO
- MBI15_g03062_MAGBIO
- MBI16_g05023_MAGBIO
- MBI16_g05473_MAGBIO
- MBI16_g08499_MAGBIO
- MBI16_g46692_MAGBIO
- MBI18_g17314_MAGBIO

RNA biosynthesis > transcriptional regulation > Homeobox  transcription factor superfamily > transcription factor (BEL) (10):
- MBI01_g02262_MAGBIO
- MBI04_g11712_MAGBIO
- MBI04_g36816_MAGBIO
- MBI05_g02660_MAGBIO
- MBI05_g12584_MAGBIO
- MBI11_g07620_MAGBIO
- MBI11_g24788_MAGBIO
- MBI16_g10975_MAGBIO
- MBI16_g13154_MAGBIO
- MBI17_g02432_MAGBIO

RNA biosynthesis > transcriptional regulation > Homeobox  transcription factor superfamily > transcription factor (WOX) (9):
MBI05_g07888_MAGBIO, MBI05_g14352_MAGBIO, MBI05_g30574_MAGBIO, MBI06_g34198_MAGBIO, MBI08_g12256_MAGBIO, MBI12_g38294_MAGBIO, MBI12_g41015_MAGBIO, MBI13_g14160_MAGBIO, MBI14_g25104_MAGBIO

RNA biosynthesis > transcriptional regulation > Homeobox  transcription factor superfamily > transcription factor (HOX) (1):
- MBI13_g32777_MAGBIO

RNA biosynthesis > transcriptional regulation > Homeobox  transcription factor superfamily > transcription factor (PHD) (1):
- MBI16_g06971_MAGBIO

RNA biosynthesis > transcriptional regulation > Homeobox  transcription factor superfamily > transcription factor (LD) (4):
- MBI05_g31851_MAGBIO
- MBI01_g23938_MAGBIO
- MBI19_g12821_MAGBIO
- MBI19_g13122_MAGBIO
